Pathway: Riboflavin metabolism - Methylorubrum extorquens DM4
KEGG pathway mdi00740
Organism: Methylorubrum extorquens DM4 (Prokaryotes > Bacteria > Alphaproteobacteria > Methylorubrum)
Genes are placed on KEGG's reference pathway by orthology. The organism may not use every step.
Class: Metabolism > Metabolism of cofactors and vitamins

## Riboflavin biosynthesis, plants and bacteria, GTP => riboflavin/FMN/FAD (module M00125, partly present)
1) GTP => 2,5-Diamino-6-(5-phospho-D-ribosylamino)pyrimidin-4(3H)-one. GTP + 4 H2O <=> Formate + 2,5-Diamino-6-(5-phospho-D-ribosylamino)pyrimidin-4(3H)-one + 2 Orthophosphate (R00425, EC 3.5.4.25). Catalysed by 3,4-dihydroxy 2-butanone 4-phosphate synthase / GTP cyclohydrolase II: ribAB (METDI3762).
2) 2,5-Diamino-6-(5-phospho-D-ribosylamino)pyrimidin-4(3H)-one => 5-Amino-6-(5'-phosphoribosylamino)uracil. 2,5-Diamino-6-(5-phospho-D-ribosylamino)pyrimidin-4(3H)-one + H2O <=> 5-Amino-6-(5'-phosphoribosylamino)uracil + Ammonia (R03459, EC 3.5.4.26). Catalysed by diaminohydroxyphosphoribosylaminopyrimidine deaminase / 5-amino-6-(5-phosphoribosylamino)uracil reductase: ribD (METDI3956).
3) 5-Amino-6-(5'-phosphoribosylamino)uracil => 5-Amino-6-(5'-phospho-D-ribitylamino)uracil. 5-Amino-6-(5'-phospho-D-ribitylamino)uracil + NADP+ <=> 5-Amino-6-(5'-phosphoribosylamino)uracil + NADPH + H+ (R03458, EC 1.1.1.193). Catalysed by diaminohydroxyphosphoribosylaminopyrimidine deaminase / 5-amino-6-(5-phosphoribosylamino)uracil reductase: ribD.
4) 5-Amino-6-(5'-phospho-D-ribitylamino)uracil => 5-Amino-6-(1-D-ribitylamino)uracil. Reaction R07280. No gene is listed for this step.
5) New starting compound: D-Ribulose 5-phosphate => L-3,4-Dihydroxybutan-2-one 4-phosphate. D-Ribulose 5-phosphate <=> L-3,4-Dihydroxybutan-2-one 4-phosphate + Formate (R07281, EC 4.1.99.12). Catalysed by 3,4-dihydroxy 2-butanone 4-phosphate synthase / GTP cyclohydrolase II: ribAB.
6) 5-Amino-6-(1-D-ribitylamino)uracil + L-3,4-Dihydroxybutan-2-one 4-phosphate => 6,7-Dimethyl-8-(D-ribityl)lumazine. 5-Amino-6-(1-D-ribitylamino)uracil + L-3,4-Dihydroxybutan-2-one 4-phosphate <=> 6,7-Dimethyl-8-(D-ribityl)lumazine + 2 H2O + Orthophosphate (R04457, EC 2.5.1.78). Catalysed by 6,7-dimethyl-8-ribityllumazine synthase: ribE (METDI3950).
7) 6,7-Dimethyl-8-(D-ribityl)lumazine => Riboflavin. 2 6,7-Dimethyl-8-(D-ribityl)lumazine <=> Riboflavin + 5-Amino-6-(1-D-ribitylamino)uracil (R00066, EC 2.5.1.9). Catalysed by riboflavin synthase: ribE (METDI3955).
8) Riboflavin => FMN. ATP + Riboflavin <=> ADP + FMN (R00549, EC 2.7.1.26). Catalysed by riboflavin kinase / FMN adenylyltransferase: ribF (METDI0490).
9) FMN => FAD. ATP + FMN <=> Diphosphate + FAD (R00161, EC 2.7.7.2). Catalysed by riboflavin kinase / FMN adenylyltransferase: ribF.

## Further reactions
  FMN => Riboflavin. FMN + H2O <=> Riboflavin + Orthophosphate (R00548, EC 3.1.3.2). Catalysed by acid phosphatase (class A): METDI2235.
  Reduced FMN => Dimethylbenzimidazole. Reduced FMN + Oxygen <=> Dimethylbenzimidazole + D-Erythrose 4-phosphate + H2O (R09083, EC 1.13.11.79). Catalysed by 5,6-dimethylbenzimidazole synthase: METDI2769.
  FMN => Reduced FMN. Reduced FMN + NADP+ <=> FMN + NADPH + H+ (R05706, EC 1.5.1.38). Catalysed by FMN reductase: ssuE (METDI4208).

## Compounds on the reference map, across all species
FAD; GTP; FMN; D-Ribulose 5-phosphate; Dimethylallyl diphosphate; Riboflavin; Ribitol; Reduced riboflavin; 5-Amino-6-(5'-phosphoribosylamino)uracil; 2,5-Diamino-6-(5-phospho-D-ribosylamino)pyrimidin-4(3H)-one; FADH2; Prenol; Lumichrome; Reduced FMN; Dimethylbenzimidazole; 6,7-Dimethyl-8-(D-ribityl)lumazine; 5-Amino-6-(5'-phospho-D-ribitylamino)uracil; 5-Amino-6-(1-D-ribitylamino)uracil; 7-Hydroxy-6-methyl-8-ribityllumazine; L-3,4-Dihydroxybutan-2-one 4-phosphate; 2-Amino-5-formylamino-6-(5-phospho-D-ribosylamino)pyrimidin-4(3H)-one; 2,5-Diamino-6-(5-phospho-D-ribitylamino)pyrimidin-4(3H)-one; Dimethylallyl phosphate; Prenylated FMNH2

## Related pathways
  Pentose phosphate pathway; Pentose and glucuronate interconversions; Purine metabolism; Porphyrin metabolism; Terpenoid backbone biosynthesis
